NAD biosynthesis in Amylibacter IMCC11727

Genome GCF_029854195.1 (Alphaproteobacteria); 4 of 9 orthologous groups present.

- PncB, Nicotinate phosphoribosyltransferase (COG1488; EC 6.3.4.21): QBD29_RS02770 (WP_280099805.1, 430 aa)
- NadD, Nicotinate mononucleotide adenylyltransferase (COG1057; EC 2.7.7.18): QBD29_RS04425 (WP_280100107.1, 201 aa)
- NadE, NAD+ synthase (COG0171; EC 6.3.1.5): QBD29_RS13050 (WP_280098528.1, 552 aa)
- PncC, Nicotinamide mononucleotide deamidase (COG1546; EC 3.5.1.42): QBD29_RS09420 (WP_280097837.1, 158 aa)
Not found in this genome: NadB (COG0029), NadA (COG0379), NadC (COG0157), NadR (COG1056), NadR3 (COG3172)
